MapMan bin: DNA damage response > nucleotide excision repair (NER) > multi-functional TFIIh complex > CAK kinase module
Species: Amborella trichopoda
Database: MapMan bin assignment (PLAZA 5.0)
Identifier: 14.6.3.1
Parent bin: DNA damage response > nucleotide excision repair (NER) > multi-functional TFIIh complex
Child terms with annotated genes: DNA damage response > nucleotide excision repair (NER) > multi-functional TFIIh complex > CAK kinase module > scaffolding subunit TFB3 (1); DNA damage response > nucleotide excision repair (NER) > multi-functional TFIIh complex > CAK kinase module > cyclin subunit (1); DNA damage response > nucleotide excision repair (NER) > multi-functional TFIIh complex > CAK kinase module > cyclin-dependent kinase subunit (1)

DNA damage response > nucleotide excision repair (NER) > multi-functional TFIIh complex > CAK kinase module > scaffolding subunit TFB3 (1):
- ATR0767G248

DNA damage response > nucleotide excision repair (NER) > multi-functional TFIIh complex > CAK kinase module > cyclin subunit (1):
- ATR0053G060

DNA damage response > nucleotide excision repair (NER) > multi-functional TFIIh complex > CAK kinase module > cyclin-dependent kinase subunit (1):
ATR0706G221
